Sphingolipid metabolism in Zosterops lateralis melanops

Class: Lipid metabolism. Proteins placed by automatic annotation (unreviewed entries).

Member: sphingomyelin phosphodiesterase (EC 3.1.4.12). Genes: ENSZLMG00000001413.1 (A0A8D2QLZ2)
  a sphingomyelin + H2O = phosphocholine + an N-acylsphing-4-enine + H(+) [RHEA:19253]
  an N-(acyl)-sphingosylphosphocholine + H2O = an N-acyl-sphingoid base + phosphocholine + H(+) [RHEA:45300]
  1-hexadecanoyl-sn-glycero-3-phosphocholine + H2O = 1-hexadecanoyl-sn-glycerol + phosphocholine + H(+) [RHEA:41119]
  1-O-octadecyl-sn-glycero-3-phosphocholine + H2O = 1-O-octadecyl-sn-glycerol + phosphocholine + H(+) [RHEA:39923]
  a sphingosylphosphocholine + H2O = a sphingoid base + phosphocholine + H(+) [RHEA:45296]
  N-(hexadecanoyl)-sphing-4-enine-1-phosphocholine + H2O = N-hexadecanoylsphing-4-enine + phosphocholine + H(+) [RHEA:45644]
  N-(tetracosanoyl)-sphing-4-enine-1-phosphocholine + H2O = N-tetracosanoyl-sphing-4-enine + phosphocholine + H(+) [RHEA:45324]
  N-(15Z-tetracosenoyl)sphing-4-enine-1-phosphocholine + H2O = N-(15Z-tetracosenoyl)-sphing-4-enine + phosphocholine + H(+) [RHEA:45320]
Member: ceramidase (EC 3.5.1.23). Genes: ENSZLMG00000004119.1 (A0A8D2P1R6), ENSZLMG00000006617.1 (A0A8D2PAM6), ENSZLMG00000009549.1 (A0A8D2PIP5)
  an N-acylsphing-4-enine + H2O = sphing-4-enine + a fatty acid [RHEA:20856]
  N-(9Z-octadecenoyl)-sphing-4-enine + H2O = sphing-4-enine + (9Z)-octadecenoate [RHEA:41299]
  an N-acylsphinganine + H2O = sphinganine + a fatty acid [RHEA:33551]
Member. Genes: ENSZLMG00000003862.1 (A0A8D2NVC0), ENSZLMG00000005848.1 (A0A8D2P3A9), ENSZLMG00000005358.1 (A0A8D2P6A7), ENSZLMG00000012468.1 (A0A8D2PPX8), ENSZLMG00000013999.1 (A0A8D2Q095), ENSZLMG00000001820.1 (A0A8D2QM91)
  sphinganine + octadecanoyl-CoA = N-(octadecanoyl)-sphinganine + CoA + H(+) [RHEA:36547]
Member. Genes: ENSZLMG00000004990.1 (A0A8D2QNW2)
  UDP-alpha-D-xylose + an N-acylsphing-4-enine = a beta-D-xylosyl-(1<->1')-N-acylsphing-4-enine + UDP + H(+) [RHEA:70243]
  N-(9Z-octadecenoyl)-sphing-4-enine + UDP-alpha-D-xylose = beta-D-xylosyl-(1<->1')-N-(9Z-octadecenoyl)-sphing-4-enine + UDP + H(+) [RHEA:70247]
Member. Genes: ENSZLMG00000004990.1 (A0A8D2QPD6)
  N-(9Z-octadecenoyl)-sphing-4-enine + UDP-alpha-D-xylose = beta-D-xylosyl-(1<->1')-N-(9Z-octadecenoyl)-sphing-4-enine + UDP + H(+) [RHEA:70247]
  UDP-alpha-D-xylose + an N-acylsphing-4-enine = a beta-D-xylosyl-(1<->1')-N-acylsphing-4-enine + UDP + H(+) [RHEA:70243]
Other members. Genes: ENSZLMG00000011632.1 (A0A8D2PMW4), ENSZLMG00000011612.1 (A0A8D2PN70)
